D-ribose degradation in Micromonospora inositola

Class: Carbohydrate metabolism. Proteins placed by automatic annotation (unreviewed entries).

Sub-pathway: D-ribose 5-phosphate from beta-D-ribopyranose
Step 2 of 2: ribokinase (EC 2.7.1.15). Genes: rbsK (GA0070613_0487, A0A1C5GWG3), rbsK (GA0070613_4788, A0A1C5JJ48)
  D-ribose + ATP = D-ribose 5-phosphate + ADP + H(+) [RHEA:13697]
